# Histidine metabolism - Corynebacterium liangguodongii
KEGG pathway clia00340
Organism: Corynebacterium liangguodongii (Prokaryotes > Bacteria > Actinomycetota > Corynebacterium)
The steps and any description are KEGG's general ones. This genome's genes are matched to them by orthology.
Class: Metabolism > Amino acid metabolism

Histidine biosynthesis, PRPP => histidine (module M00026, complete in this genome):
1) 5-Phospho-alpha-D-ribose 1-diphosphate <=> 1-(5-Phospho-D-ribosyl)-ATP. 1-(5-Phospho-D-ribosyl)-ATP + Diphosphate <=> ATP + 5-Phospho-alpha-D-ribose 1-diphosphate (R01071, EC 2.4.2.17). Catalysed by ATP phosphoribosyltransferase: C3E79_05595.
2) 1-(5-Phospho-D-ribosyl)-ATP => Phosphoribosyl-AMP. 1-(5-Phospho-D-ribosyl)-ATP + H2O <=> Phosphoribosyl-AMP + Diphosphate (R04035, EC 3.6.1.31). Catalysed by phosphoribosyl-ATP pyrophosphohydrolase: C3E79_05600.
3) Phosphoribosyl-AMP => 5-(5-Phospho-D-ribosylaminoformimino)-1-(5-phosphoribosyl)-imidazole-4-carboxamide. Phosphoribosyl-AMP + H2O <=> 5-(5-Phospho-D-ribosylaminoformimino)-1-(5-phosphoribosyl)-imidazole-4-carboxamide (R04037, EC 3.5.4.19). Catalysed by phosphoribosyl-AMP cyclohydrolase: C3E79_07305.
4) 5-(5-Phospho-D-ribosylaminoformimino)-1-(5-phosphoribosyl)-imidazole-4-carboxamide <=> N-(5'-Phospho-D-1'-ribulosylformimino)-5-amino-1-(5''-phospho-D-ribosyl)-4-imidazolecarboxamide (R04640, EC 5.3.1.16). Catalysed by phosphoribosyl isomerase A: C3E79_07320.
5) N-(5'-Phospho-D-1'-ribulosylformimino)-5-amino-1-(5''-phospho-D-ribosyl)-4-imidazolecarboxamide => D-erythro-1-(Imidazol-4-yl)glycerol 3-phosphate. N-(5'-Phospho-D-1'-ribulosylformimino)-5-amino-1-(5''-phospho-D-ribosyl)-4-imidazolecarboxamide + L-Glutamine <=> D-erythro-1-(Imidazol-4-yl)glycerol 3-phosphate + 1-(5'-Phosphoribosyl)-5-amino-4-imidazolecarboxamide + L-Glutamate (R04558, EC 4.3.2.10). Catalysed by imidazole glycerol-phosphate synthase subunit HisF: C3E79_07310; imidazole glycerol-phosphate synthase subunit HisH: C3E79_07330.
6) D-erythro-1-(Imidazol-4-yl)glycerol 3-phosphate => 3-(Imidazol-4-yl)-2-oxopropyl phosphate. D-erythro-1-(Imidazol-4-yl)glycerol 3-phosphate <=> 3-(Imidazol-4-yl)-2-oxopropyl phosphate + H2O (R03457, EC 4.2.1.19). Catalysed by imidazoleglycerol-phosphate dehydratase: C3E79_07340.
7) 3-(Imidazol-4-yl)-2-oxopropyl phosphate <=> L-Histidinol phosphate. L-Histidinol phosphate + 2-Oxoglutarate <=> 3-(Imidazol-4-yl)-2-oxopropyl phosphate + L-Glutamate (R03243, EC 2.6.1.9). Catalysed by histidinol-phosphate aminotransferase: hisC (C3E79_00590), C3E79_07345.
8) L-Histidinol phosphate => L-Histidinol. L-Histidinol phosphate + H2O <=> L-Histidinol + Orthophosphate (R03013, EC 3.1.3.15). Catalysed by histidinol-phosphatase: hisN (C3E79_03045).
9) L-Histidinol => L-Histidinal. L-Histidinol + NAD+ <=> L-Histidinal + NADH + H+ (R03012, EC 1.1.1.23). Catalysed by histidinol dehydrogenase: hisD (C3E79_07350).
10) L-Histidinal => L-Histidine. L-Histidinal + H2O + NAD+ <=> L-Histidine + NADH + H+ (R01163, EC 1.1.1.23). Catalysed by histidinol dehydrogenase: hisD.

Histidine degradation, histidine => N-formiminoglutamate => glutamate (module M00045, complete in this genome):
1) L-Histidine => Urocanate. L-Histidine <=> Urocanate + Ammonia (R01168, EC 4.3.1.3). Catalysed by histidine ammonia-lyase: hutH (C3E79_10615).
2) Urocanate => 4-Imidazolone-5-propanoate. 4-Imidazolone-5-propanoate <=> Urocanate + H2O (R02914, EC 4.2.1.49). Catalysed by urocanate hydratase: C3E79_10620.
3) 4-Imidazolone-5-propanoate => N-Formimino-L-glutamate. 4-Imidazolone-5-propanoate + H2O <=> N-Formimino-L-glutamate (R02288, EC 3.5.2.7). Catalysed by imidazolonepropionase: C3E79_10625.
4) N-Formimino-L-glutamate => N-Formyl-L-glutamate. Reaction R02286. No gene is listed for this step.
5) N-Formyl-L-glutamate => L-Glutamate. Reaction R00525. No gene is listed for this step.
* Alternative to steps 4-5: N-Formimino-L-glutamate => L-Glutamate. N-Formimino-L-glutamate + H2O <=> L-Glutamate + Formamide (R02285, EC 3.5.3.8). Catalysed by formiminoglutamase: hutG (C3E79_10600).

Modules complete in this genome:
* Histidine biosynthesis, PRPP => histidine (M00026)
* Histidine degradation, histidine => N-formiminoglutamate => glutamate (M00045)
